# Phenylalanine, tyrosine and tryptophan biosynthesis - Blastochloris tepida
KEGG pathway blag00400
Organism: Blastochloris tepida (Prokaryotes > Bacteria > Alphaproteobacteria > Blastochloris)
The steps and any description are KEGG's general ones. This genome's genes are matched to them by orthology.
Class: Metabolism > Amino acid metabolism

[Tryptophan biosynthesis, chorismate => tryptophan (module M00023, complete in this genome)]
1) Chorismate => Anthranilate. Chorismate + Ammonia <=> Anthranilate + Pyruvate + H2O (R00985, EC 4.1.3.27). Catalysed by anthranilate synthase component I: BLTE_23080; anthranilate synthase component II: BLTE_23110. Alternatively: Chorismate + L-Glutamine <=> Anthranilate + Pyruvate + L-Glutamate (R00986, EC 4.1.3.27). Catalysed by anthranilate synthase component I: BLTE_23080; anthranilate synthase component II: BLTE_23110.
2) Anthranilate <=> N-(5-Phospho-D-ribosyl)anthranilate. N-(5-Phospho-D-ribosyl)anthranilate + Diphosphate <=> Anthranilate + 5-Phospho-alpha-D-ribose 1-diphosphate (R01073, EC 2.4.2.18). Catalysed by anthranilate phosphoribosyltransferase: trpD (BLTE_23120).
3) N-(5-Phospho-D-ribosyl)anthranilate <=> 1-(2-Carboxyphenylamino)-1-deoxy-D-ribulose 5-phosphate (R03509, EC 5.3.1.24). Catalysed by phosphoribosylanthranilate isomerase: trpF (BLTE_29860).
4) 1-(2-Carboxyphenylamino)-1-deoxy-D-ribulose 5-phosphate <=> Indoleglycerol phosphate. 1-(2-Carboxyphenylamino)-1-deoxy-D-ribulose 5-phosphate <=> Indoleglycerol phosphate + CO2 + H2O (R03508, EC 4.1.1.48). Catalysed by indole-3-glycerol phosphate synthase: trpC (BLTE_23130).
5) Indoleglycerol phosphate <=> L-Tryptophan. L-Serine + Indoleglycerol phosphate <=> L-Tryptophan + D-Glyceraldehyde 3-phosphate + H2O (R02722, EC 4.2.1.20). Catalysed by tryptophan synthase alpha chain: trpA (BLTE_29880); tryptophan synthase beta chain: trpB_2 (BLTE_29870); tryptophan synthase beta chain: trpB_1 (BLTE_14390).

[Shikimate pathway, phosphoenolpyruvate + erythrose-4P => chorismate (module M00022, partly present)]
1) Phosphoenolpyruvate + D-Erythrose 4-phosphate => 2-Dehydro-3-deoxy-D-arabino-heptonate 7-phosphate. Phosphoenolpyruvate + D-Erythrose 4-phosphate + H2O <=> 2-Dehydro-3-deoxy-D-arabino-heptonate 7-phosphate + Orthophosphate (R01826, EC 2.5.1.54). Catalysed by 3-deoxy-7-phosphoheptulonate synthase: BLTE_11020.
2) 2-Dehydro-3-deoxy-D-arabino-heptonate 7-phosphate => 3-Dehydroquinate. Reaction R03083. No gene is listed for this step.
3) 3-Dehydroquinate <=> 3-Dehydroshikimate. 3-Dehydroquinate <=> 3-Dehydroshikimate + H2O (R03084, EC 4.2.1.10). Catalysed by 3-dehydroquinate dehydratase II: aroQ2 (BLTE_25040).
4) 3-Dehydroshikimate <=> Shikimate. Shikimate + NADP+ <=> 3-Dehydroshikimate + NADPH + H+ (R02413, EC 1.1.1.25). Catalysed by shikimate dehydrogenase: aroE (BLTE_32480).
5) Shikimate => Shikimate 3-phosphate. ATP + Shikimate <=> ADP + Shikimate 3-phosphate (R02412, EC 2.7.1.71). Catalysed by shikimate kinase: aroK (BLTE_00010).
6) Shikimate 3-phosphate <=> 5-O-(1-Carboxyvinyl)-3-phosphoshikimate. Phosphoenolpyruvate + Shikimate 3-phosphate <=> Orthophosphate + 5-O-(1-Carboxyvinyl)-3-phosphoshikimate (R03460, EC 2.5.1.19). Catalysed by 3-phosphoshikimate 1-carboxyvinyltransferase: aroA (BLTE_29780).
7) 5-O-(1-Carboxyvinyl)-3-phosphoshikimate => Chorismate. 5-O-(1-Carboxyvinyl)-3-phosphoshikimate <=> Chorismate + Orthophosphate (R01714, EC 4.2.3.5). Catalysed by chorismate synthase: aroC (BLTE_24480).

[Further reactions]
* Prephenate => Phenylpyruvate. Prephenate <=> Phenylpyruvate + H2O + CO2 (R01373, EC 4.2.1.51). Catalysed by prephenate dehydratase: pheA (BLTE_35420).
* Phenylpyruvate <=> L-Phenylalanine. L-Phenylalanine + 2-Oxoglutarate <=> Phenylpyruvate + L-Glutamate (R00694, EC 2.6.1.1, 2.6.1.9). Catalysed by aspartate aminotransferase: BLTE_25920; histidinol-phosphate aminotransferase: hisC2 (BLTE_34430).
* Prephenate <=> 3-(4-Hydroxyphenyl)pyruvate. Prephenate + NAD+ <=> 3-(4-Hydroxyphenyl)pyruvate + CO2 + NADH + H+ (R01728, EC 1.3.1.12). Catalysed by cyclohexadieny/prephenate dehydrogenase: tyrC (BLTE_34420).
* 3-(4-Hydroxyphenyl)pyruvate <=> L-Tyrosine. L-Tyrosine + 2-Oxoglutarate <=> 3-(4-Hydroxyphenyl)pyruvate + L-Glutamate (R00734, EC 2.6.1.1, 2.6.1.9). Catalysed by aspartate aminotransferase: BLTE_25920; histidinol-phosphate aminotransferase: hisC2.
* L-Arogenate => L-Tyrosine. L-Arogenate + NAD+ <=> L-Tyrosine + CO2 + NADH + H+ (R00732, EC 1.3.1.43). Catalysed by cyclohexadieny/prephenate dehydrogenase: tyrC.
* L-Arogenate => L-Phenylalanine. L-Arogenate <=> L-Phenylalanine + H2O + CO2 (R00691, EC 4.2.1.51). Catalysed by prephenate dehydratase: pheA.
* Indoleglycerol phosphate <=> Indole. Indoleglycerol phosphate <=> Indole + D-Glyceraldehyde 3-phosphate (R02340, EC 4.2.1.20). Catalysed by tryptophan synthase alpha chain: trpA; tryptophan synthase beta chain: trpB_2; tryptophan synthase beta chain: trpB_1.
* Indole => L-Tryptophan. L-Serine + Indole <=> L-Tryptophan + H2O (R00674, EC 4.2.1.20). Catalysed by tryptophan synthase alpha chain: trpA; tryptophan synthase beta chain: trpB_2; tryptophan synthase beta chain: trpB_1.

[Modules complete in this genome]
* Tryptophan biosynthesis, chorismate => tryptophan (M00023)
